MapMan bin: Phytohormone action > signalling peptides > CRP (cysteine-rich-peptide) category > EPF/EPFL-peptide activity > EPF-peptide receptor (TMM)
Species: Brassica rapa
Database: MapMan bin assignment (PLAZA 5.0)
Identifier: 11.10.2.3.3
Parent bin: Phytohormone action > signalling peptides > CRP (cysteine-rich-peptide) category > EPF/EPFL-peptide activity

Genes assigned to this bin (2):
- BraA05t19313Z
- BraA07t30294Z
